Cell wall biosynthesis in Aeromicrobium massiliense JC14
Subsystem of AGORA2 Aeromicrobium massiliense JC14, a genome-scale metabolic model of Aeromicrobium massiliense JC14, version 2.01. It holds 35 reactions and 15 genes.

reaction | equation | compartment | EC | gene rule | PMID
CDPGLYCGPT: CDP-glycerol polyglycerophosphate glycerophosphotransferase | N-Acetyl-beta-D-mannosaminyl-1,4-N-acetyl-D- glucosaminyldiphosphoundecaprenol + 45 CDPglycerol ⇌ 45 CMP + 45 H+ + Prenol-45n teichoic acid | cytosol | - | - | -
ALAPGPL: D-alanine-polyphosphoribitol ligase | 45 D-alanine + 45 ATP + Prenol-45n teichoic acid → 45 AMP + 45 H2O + 45 Diphosphate + Prenol-45n teichoic acid-alanine substituted | cytosol | - | - | -
TECAAE: Teichoic acid D-alanine substituted export | Peptidoglycan polymer (n-1 subunits) + Prenol-45n teichoic acid-alanine substituted ⇌ glycerol teichoic acid (n=45), linked, D-ala substituted + Undecaprenyl phosphate | cytosol | - | - | -
ACGAMT: UDP-N-acetylglucosamine:undecaprenylphosphate N-acetylglucosamine -1-phosphate transferase | UDP-N-acetyl-alpha-D-glucosamine(2-) + Undecaprenyl phosphate → UMP + Undecaprenyl diphospho N-acetyl-glucosamine | cytosol | 2.7.8.33 | HGAM_RS18615 | -
TECA4S: Minor teichoic acid synthesis (n=30) | H2O + 30 UDP-N-acetyl-D-galactosamine(2-) + 30 UDPglucose ⇌ minor teichoic acid (acetylgalactosamine glucose phosphate, n=30) + 30 UDP + 30 UMP | cytosol | - | - | -
PAPPT2: phospho-N-acetylmuramoyl-pentapeptide-transferase (gamma-glutamate) | UDP-N-acetylmuramoyl-L-alanyl-gamma-D-glutamyl-L-lysyl-D-alanyl-D-alanine + Undecaprenyl phosphate → Undecaprenyl-diphospho-N-acetylmuramoyl-L-alanyl-gamma-D-glutamyl-L-lysyl-D-alanyl-D-alanine + UMP | cytosol | 2.7.8.13 | HGAM_RS15305 | -
UAGPT2: UDP-N-acetylglucosamine-N-acetylmuramyl-(pentapeptide)pyrophosphoryl-undecaprenol N-acetylglucosamine transferase | Undecaprenyl-diphospho-N-acetylmuramoyl-L-alanyl-gamma-D-glutamyl-L-lysyl-D-alanyl-D-alanine + UDP-N-acetyl-alpha-D-glucosamine(2-) → H+ + Undecaprenyl-diphospho-N-acetylmuramoyl-(N-acetylglucosamine)-L-alanyl-gamma-D-glutamyl-L-lysyl-D-alanyl-D-alanine + UDP | cytosol | 2.4.1.227 | HGAM_RS15320 | -
GLNSP2: glutamine synthetase (uaaGgla) | ATP + Ammonium + Undecaprenyl-diphospho-N-acetylmuramoyl-(N-acetylglucosamine)-L-alanyl-gamma-D-glutamyl-L-lysyl-D-alanyl-D-alanine → ADP + H+ + phosphate + Undecaprenyl-diphospho-N-acetylmuramoyl-(N-acetylglucosamine)-L-alanyl-D-isoglutaminyl-L-lysyl-D-alanyl-D-alanine | cytosol | 6.3.1.2 | HGAM_RS14565 or HGAM_RS14985 | -
PAPPT3: phospho-N-acetylmuramoyl-pentapeptide-transferase (meso-2,6-diaminopimelate) | Undecaprenyl phosphate + UDP-N-acetylmuramoyl-L-alanyl-D-glutamyl-meso-2,6-diaminopimeloyl-D-alanyl-D-alanine → Undecaprenyl-diphospho-N-acetylmuramoyl-L-alanyl-D-glutamyl-meso-2,6-diaminopimeloyl-D-alanyl-D-alanine + UMP | cytosol | 2.7.8.13 | HGAM_RS15305 | -
UAGPT3: UDP-N-acetylglucosamine-N-acetylmuramyl-(pentapeptide)pyrophosphoryl-undecaprenol N-acetylglucosamine transferase | UDP-N-acetyl-alpha-D-glucosamine(2-) + Undecaprenyl-diphospho-N-acetylmuramoyl-L-alanyl-D-glutamyl-meso-2,6-diaminopimeloyl-D-alanyl-D-alanine → H+ + Undecaprenyl-diphospho-N-acetylmuramoyl-(N-acetylglucosamine)-L-ala-D-glu-meso-2,6-diaminopimeloyl-D-ala-D-ala + UDP | cytosol | 2.4.1.227 | HGAM_RS15320 | -
GLNSP3: glutamine synthetase (uaagmda) | ATP + Ammonium + Undecaprenyl-diphospho-N-acetylmuramoyl-(N-acetylglucosamine)-L-ala-D-glu-meso-2,6-diaminopimeloyl-D-ala-D-ala → ADP + H+ + phosphate + Undecaprenyl-diphospho-N-acetylmuramoyl-(N-acetylglucosamine)-L-alanyl-D-glutaminyl-meso-2,6-diaminopimeloyl-D-alanyl-D-alanine | cytosol | 6.3.1.2 | HGAM_RS14565 or HGAM_RS14985 | -
PEPGLY: Peptidoglycan subunit synthesis | Peptidoglycan polymer (n-1 subunits) + H+ + Undecaprenyl-diphospho-N-acetylmuramoyl-(N-acetylglucosamine)-L-ala-D-glu-meso-2,6-diaminopimeloyl-D-ala-D-ala → Peptidoglycan polymer (n subunits) + CO2 + Undecaprenyl diphosphate | cytosol | - | HGAM_RS03240 or HGAM_RS17880 | -
UDCPDP: undecaprenyl-diphosphatase | H2O + Undecaprenyl diphosphate → H+ + phosphate + Undecaprenyl phosphate | cytosol | 3.6.1.27 | HGAM_RS11715 | -
TECAGE: Teichoic acid glucose substituted export | Peptidoglycan polymer (n-1 subunits) + Prenol-45n teichoic acid-glucose substituted ⇌ glycerol teichoic acid (n=45), linked, glucose substituted + Undecaprenyl phosphate | cytosol | - | - | -
TECAUE: Teichoic acid unsubstituted export | Peptidoglycan polymer (n-1 subunits) + Prenol-45n teichoic acid ⇌ glycerol teichoic acid (n=45), linked, unsubstituted + Undecaprenyl phosphate | cytosol | - | - | -
PGPGT: Polyglycerol-phosphate alpha-glucosyltransferase | Prenol-45n teichoic acid + 45 UDPglucose ⇌ 45 H+ + Prenol-45n teichoic acid-glucose substituted + 45 UDP | cytosol | - | - | -
G1PACT: glucosamine-1-phosphate N-acetyltransferase | Acetyl-CoA + D-Glucosamine 1-phosphate → N-Acetyl-D-glucosamine 1-phosphate + CoA + H+ | cytosol | 2.3.1.157 | HGAM_RS07465 and HGAM_RS07465 | -
GLNSP1: glutamine synthetase (uaaAgld) | ATP + Ammonium + Undecaprenyl-diphospho-N-acetylmuramoyl-(N-acetylglucosamine)-L-alanyl-D-glutamyl-L-lysyl-D-alanyl-D-alanine → ADP + H+ + phosphate + Undecaprenyl-diphospho-N-acetylmuramoyl-(N-acetylglucosamine)-L-alanyl-D-glutaminyl-L-lysyl-D-alanyl-D-alanine | cytosol | 6.3.1.2 | HGAM_RS14985 or HGAM_RS14565 | -
PGAMT: phosphoglucosamine mutase | D-Glucosamine 1-phosphate ⇌ D-Glucosamine 6-phosphate | cytosol | 5.4.2.10 | HGAM_RS00965 | -
TDPDRE: DTDP-4-Dehydrorhamnose 3, 5-Epimerase | dTDP-4-dehydro-6-deoxy-alpha-D-glucose(2-) → dTDP-4-dehydro-6-deoxy-L-mannose(2-) | cytosol | 5.1.3.13 | HGAM_RS17345 | -
TECA5S140: myristoyl-lipoteichoic acid synthesis (n=24), linked, N-acetylglucosamine substituted | Myristoyllipoteichoic acid (n=24), linked, unsubstituted + 24 UDP-N-acetyl-alpha-D-glucosamine(2-) ⇌ 24 H+ + Myristoyllipoteichoic acid (n=24), linked, N-acetyl-D-glucosamine + 24 UDP | cytosol | 2.7.8.- | HGAM_RS18615 | -
TECA5S160: palmitoyl-lipoteichoic acid synthesis (n=24), linked, N-acetylglucosamine substituted | Palmitoyllipoteichoic acid (n=24), linked, unsubstituted + 24 UDP-N-acetyl-alpha-D-glucosamine(2-) ⇌ 24 H+ + Palmitoyllipoteichoic acid (n=24), linked, N-acetyl-D-glucosamine + 24 UDP | cytosol | 2.7.8.- | HGAM_RS18615 | -
TECA5S180: stearoyl-lipoteichoic acid synthesis (n=24), linked, N-acetylglucosamine substituted | Stearoyllipoteichoic acid (n=24), linked, unsubstituted + 24 UDP-N-acetyl-alpha-D-glucosamine(2-) ⇌ 24 H+ + Stearoyllipoteichoic acid (n=24), linked, N-acetyl-D-glucosamine + 24 UDP | cytosol | 2.7.8.- | HGAM_RS18615 | -
TECA5SAI15: anteisopentadecanoyl-lipoteichoic acid synthesis (n=24), linked, N-acetylglucosamine substituted | Anteisopentadecanoyllipoteichoic acid (n=24), linked, unsubstituted + 24 UDP-N-acetyl-alpha-D-glucosamine(2-) ⇌ Anteisopentadecanoyllipoteichoic acid (n=24), linked, N-acetyl-D-glucosamine + 24 H+ + 24 UDP | cytosol | 2.7.8.- | HGAM_RS18615 | -
TECA5SAI17: anteisoheptadecanoyl-lipoteichoic acid synthesis (n=24), linked, N-acetylglucosamine substituted | Anteisoheptadecanoyllipoteichoic acid (n=24), linked, unsubstituted + 24 UDP-N-acetyl-alpha-D-glucosamine(2-) ⇌ Anteisoheptadecanoyllipoteichoic acid (n=24), linked, N-acetyl-D-glucosamine + 24 H+ + 24 UDP | cytosol | 2.7.8.- | HGAM_RS18615 | -
TECA5SI14: isotetradecanoyl-lipoteichoic acid synthesis (n=24), linked, N-acetylglucosamine substituted | Isotetradecanoyllipoteichoic acid (n=24), linked, unsubstituted + 24 UDP-N-acetyl-alpha-D-glucosamine(2-) ⇌ 24 H+ + Isotetradecanoyllipoteichoic acid (n=24), linked, N-acetyl-D-glucosamine + 24 UDP | cytosol | 2.7.8.- | HGAM_RS18615 | -
TECA5SI15: isopentadecanoyl-lipoteichoic acid synthesis (n=24), linked, N-acetylglucosamine substituted | Isopentadecanoyllipoteichoic acid (n=24), linked, unsubstituted + 24 UDP-N-acetyl-alpha-D-glucosamine(2-) ⇌ 24 H+ + Isopentadecanoyllipoteichoic acid (n=24), linked, N-acetyl-D-glucosamine + 24 UDP | cytosol | 2.7.8.- | HGAM_RS18615 | -
TECA5SI16: isohexadecanoyl-lipoteichoic acid synthesis (n=24), linked, N-acetylglucosamine substituted | Isohexadecanoyllipoteichoic acid (n=24), linked, unsubstituted + 24 UDP-N-acetyl-alpha-D-glucosamine(2-) ⇌ 24 H+ + Isohexadecanoyllipoteichoic acid (n=24), linked, N-acetyl-D-glucosamine + 24 UDP | cytosol | 2.7.8.- | HGAM_RS18615 | -
TECA5SI17: isoheptadecanoyl-lipoteichoic acid synthesis (n=24), linked, N-acetylglucosamine substituted | Isoheptadecanoyllipoteichoic acid (n=24), linked, unsubstituted + 24 UDP-N-acetyl-alpha-D-glucosamine(2-) ⇌ 24 H+ + Isoheptadecanoyllipoteichoic acid (n=24), linked, N-acetyl-D-glucosamine + 24 UDP | cytosol | 2.7.8.- | HGAM_RS18615 | -
UAPGR: UDP-N-acetylenolpyruvoylglucosamine reductase | H+ + NADPH + UDP-N-acetyl-3-O-(1-carboxyvinyl)-D-glucosamine → NADP+ + UDP-N-acetylmuramate | cytosol | 1.1.1.158 | HGAM_RS01440 | -
UAMAS: UDP-N-acetylmuramoyl-L-alanine synthetase | L-alanine + ATP + UDP-N-acetylmuramate → ADP + H+ + phosphate + UDP-N-acetylmuramoyl-L-alanine | cytosol | 6.3.2.8 | HGAM_RS15325 | -
UAMAGS: UDP-N-acetylmuramoyl-L-alanyl-D-glutamate synthetase | ATP + D-Glutamate + UDP-N-acetylmuramoyl-L-alanine → ADP + H+ + phosphate + UDP-N-acetylmuramoyl-L-alanyl-D-glutamate | cytosol | 6.3.2.9 | HGAM_RS15310 | -
UAAGDS: UDP-N-acetylmuramoyl-L-alanyl-D-glutamyl-meso-2,6-diaminopimelate synthetase | meso-2,6-Diaminoheptanedioate + ATP + UDP-N-acetylmuramoyl-L-alanyl-D-glutamate → ADP + H+ + phosphate + UDP-N-acetylmuramoyl-L-alanyl-D-gamma-glutamyl-meso-2,6-diaminopimelate | cytosol | 6.3.2.13 | HGAM_RS15295 | -
UGMDDS: UDP-N-acetylmuramoyl-L-alanyl-D-glutamyl-meso-2,6-diaminopimeloyl-D-alanyl-D-alanine synthetase | D-Alanyl-D-alanine + ATP + UDP-N-acetylmuramoyl-L-alanyl-D-gamma-glutamyl-meso-2,6-diaminopimelate → ADP + H+ + phosphate + UDP-N-acetylmuramoyl-L-alanyl-D-glutamyl-meso-2,6-diaminopimeloyl-D-alanyl-D-alanine | cytosol | 6.3.2.15 | - | -
UDCPDPS: Undecaprenyl diphosphate synthase | Farnesyl diphosphate + 8 Isopentenyl diphosphate → 8 Diphosphate + Undecaprenyl diphosphate | cytosol | 2.5.1.31 | - | -